urea cycle

Organism: Capsicum annuum
Source: CannuumCyc enzyme list, placed on PMN pathways by enzyme name (computationally predicted pathway/genome database)

Identifier: PWY-4984
Synonyms: Krebs ornithine cycle; Krebs-Henseleit cycle
Pathway class: Nitrogen Compound Metabolism
Evidence in the reference record: computational

Summary (from the reference record of this pathway):
General background: L-arginine is an essential protein amino acid which is involved in a variety of vital cellular and developmental functions and is metabolized in several pathways, e.g. in the urea cycle (this pathway). Arginine contributes to the biosynthesis of polyamines (compare superpathway of polyamine biosynthesis), represents a storage and transport form of nitrogen and is a precursor for the formation of the signaling molecule nitric oxide (NO) (see citrulline-nitric oxide cycle) [PMID 13958361]. It has been shown that in plants arginine embodies the highest amount of free amino acid nitrogen which can reach up to 50% in developing seedlings [PMID 16666818]. In this cycle urea is formed from two amino groups stemming from arginine and ammonia. In comparison to ammonia urea is a rather nontoxic compound and may serve as storage compound for recyclable nitrogen. About the pathway: Most but not all enzymes involved in the urea cycle have been characterized in plants. While information about argininosuccinate synthase and carbamoyl phosphate synthase (ammonia) remains sparse the three residual enzymes, ornithine carbamoyltransferase, argininosuccinate lyase and arginase have been distinguished in Arabidopsis thaliana. The cDNA encoding for ornithine carbamoyltransferase (OTC) catalyzing the formation of citrulline has been identified from a T-DNA-tagged mutant [PMID 10561504] and the argininosuccinate lyase, the enzyme that reversibly converts argininosuccinate to arginine and fumarate has been partially purified from Arabidopsis [PMID 17651442]. The last step in the pathway the hydrolyzation of arginine to form ornithine under the liberation of urea is catalyzed by arginase. The enzymatic activity has bee confirmed by functional complementation of an arginase-deficient yeast mutant [PMID 7770544]. Arginase has been localized to mitochondria in soybean [PMID 10787060] which is also expected to be the case for other plants. Therefore arginine must enter the mitochondrion for further metabolization (e.g. arginase), and the resulting ornithine is exported from this organelle indicating the existence of amino acid transporters involved in the pathway. Recently mitochondrial transporters specific for arginine have been found and characterized in Arabidopsis supporting the current view of the pathway [PMID 16730327].

Reactions in order:
1. 2 ATP + hydrogen carbonate + ammonium => 2 ADP + phosphate + carbamoyl phosphate + 2 H+ (EC 6.3.4.16; RXN-13202)
   enzyme: ammonia-dependent carbamoyl-phosphate synthase, encoded by CA00g00200, CA06g23630, CA06g23640, CA09g16540, CA03g29690, CA09g14820
2. L-ornithine + carbamoyl phosphate <=> H+ + L-citrulline + phosphate (EC 2.1.3.3; ORNCARBAMTRANSFER-RXN)
   enzyme: ornithine carbamoyltransferase, encoded by CA12g17590, CA04g20930, CA06g09060
   follows step 5
3. L-aspartate + L-citrulline + ATP => H+ + L-arginino-succinate + diphosphate + AMP (EC 6.3.4.5; ARGSUCCINSYN-RXN)
   enzyme: argininosuccinate synthase, encoded by CA00g71380
4. L-arginino-succinate => L-arginine + fumarate (EC 4.3.2.1; ARGSUCCINLYA-RXN)
   enzyme: argininosuccinate lyase, encoded by CA04g16200, CA04g16210
5. H2O + L-arginine => urea + L-ornithine (EC 3.5.3.1; ARGINASE-RXN)
   enzyme: arginase, encoded by CA01g10920

Genes (13): CA00g00200, CA06g23630, CA06g23640, CA09g16540, CA03g29690, CA09g14820, CA12g17590, CA04g20930, CA06g09060, CA00g71380, CA04g16200, CA04g16210, CA01g10920
